L-arginine biosynthesis in Aspergillus ochraceoroseus

Class: Amino-acid biosynthesis. Proteins placed by automatic annotation (unreviewed entries).

Sub-pathway: L-arginine from L-ornithine and carbamoyl phosphate
Step 3 of 3: argininosuccinate lyase (EC 4.3.2.1). Genes: AOCH_007345 (A0A0F8TWT7)
  2-(N(omega)-L-arginino)succinate = fumarate + L-arginine [RHEA:24020]

Sub-pathway: N(2)-acetyl-L-ornithine from L-glutamate
Step 1 of 4: amino-acid N-acetyltransferase (EC 2.3.1.1). Genes: AOCH_005019 (A0A0F8WGH3)
  L-glutamate + acetyl-CoA = N-acetyl-L-glutamate + CoA + H(+) [RHEA:24292]
Step 1 of 4: amino-acid N-acetyltransferase (EC 2.3.1.1); glutamate N-acetyltransferase (EC 2.3.1.35). Genes: AOCH_007467 (A0A0F8UUJ9)
  L-glutamate + acetyl-CoA = N-acetyl-L-glutamate + CoA + H(+) [RHEA:24292]
  N(2)-acetyl-L-ornithine + L-glutamate = N-acetyl-L-glutamate + L-ornithine [RHEA:15349]

Not placed at a step:
Other members. Genes: AOCH_004360 (A0A0F8V1Z9), AOCH_002417 (A0A0F8V8M4), AOCH_003217 (A0A0F8WWC7)
